# Phenylalanine, tyrosine and tryptophan biosynthesis - Thermoanaerobacter mathranii
KEGG pathway tmt00400
Organism: Thermoanaerobacter mathranii (Prokaryotes > Bacteria > Clostridia > Thermoanaerobacter)
Derived from the reference map by orthology, which does not show that the pathway is active here.
Class: Metabolism > Amino acid metabolism

## Shikimate pathway, phosphoenolpyruvate + erythrose-4P => chorismate (module M00022, complete in this genome)
1) Phosphoenolpyruvate + D-Erythrose 4-phosphate => 2-Dehydro-3-deoxy-D-arabino-heptonate 7-phosphate. Phosphoenolpyruvate + D-Erythrose 4-phosphate + H2O <=> 2-Dehydro-3-deoxy-D-arabino-heptonate 7-phosphate + Orthophosphate (R01826, EC 2.5.1.54). Catalysed by 3-deoxy-7-phosphoheptulonate synthase: Tmath_1028, Tmath_1416.
2) 2-Dehydro-3-deoxy-D-arabino-heptonate 7-phosphate => 3-Dehydroquinate. 2-Dehydro-3-deoxy-D-arabino-heptonate 7-phosphate <=> 3-Dehydroquinate + Orthophosphate (R03083, EC 4.2.3.4). Catalysed by 3-dehydroquinate synthase: Tmath_1026.
3) 3-Dehydroquinate <=> 3-Dehydroshikimate. 3-Dehydroquinate <=> 3-Dehydroshikimate + H2O (R03084, EC 4.2.1.10). Catalysed by 3-dehydroquinate dehydratase II: Tmath_1128.
4) 3-Dehydroshikimate <=> Shikimate. Shikimate + NADP+ <=> 3-Dehydroshikimate + NADPH + H+ (R02413, EC 1.1.1.25). Catalysed by shikimate dehydrogenase: Tmath_1110.
5) Shikimate => Shikimate 3-phosphate. ATP + Shikimate <=> ADP + Shikimate 3-phosphate (R02412, EC 2.7.1.71). Catalysed by shikimate kinase: Tmath_1124.
6) Shikimate 3-phosphate <=> 5-O-(1-Carboxyvinyl)-3-phosphoshikimate. Phosphoenolpyruvate + Shikimate 3-phosphate <=> Orthophosphate + 5-O-(1-Carboxyvinyl)-3-phosphoshikimate (R03460, EC 2.5.1.19). Catalysed by 3-phosphoshikimate 1-carboxyvinyltransferase: Tmath_1030.
7) 5-O-(1-Carboxyvinyl)-3-phosphoshikimate => Chorismate. 5-O-(1-Carboxyvinyl)-3-phosphoshikimate <=> Chorismate + Orthophosphate (R01714, EC 4.2.3.5). Catalysed by chorismate synthase: Tmath_1528.

## Tryptophan biosynthesis, chorismate => tryptophan (module M00023, complete in this genome)
1) Chorismate => Anthranilate. Chorismate + Ammonia <=> Anthranilate + Pyruvate + H2O (R00985, EC 4.1.3.27). Catalysed by anthranilate synthase component I: Tmath_1423; anthranilate synthase component II: Tmath_1422. Alternatively: Chorismate + L-Glutamine <=> Anthranilate + Pyruvate + L-Glutamate (R00986, EC 4.1.3.27). Catalysed by anthranilate synthase component I: Tmath_1423; anthranilate synthase component II: Tmath_1422.
2) Anthranilate <=> N-(5-Phospho-D-ribosyl)anthranilate. N-(5-Phospho-D-ribosyl)anthranilate + Diphosphate <=> Anthranilate + 5-Phospho-alpha-D-ribose 1-diphosphate (R01073, EC 2.4.2.18). Catalysed by anthranilate phosphoribosyltransferase: Tmath_1421.
3) N-(5-Phospho-D-ribosyl)anthranilate <=> 1-(2-Carboxyphenylamino)-1-deoxy-D-ribulose 5-phosphate (R03509, EC 5.3.1.24). Catalysed by phosphoribosylanthranilate isomerase: Tmath_1419.
4) 1-(2-Carboxyphenylamino)-1-deoxy-D-ribulose 5-phosphate <=> Indoleglycerol phosphate. 1-(2-Carboxyphenylamino)-1-deoxy-D-ribulose 5-phosphate <=> Indoleglycerol phosphate + CO2 + H2O (R03508, EC 4.1.1.48). Catalysed by indole-3-glycerol phosphate synthase: Tmath_1420.
5) Indoleglycerol phosphate <=> L-Tryptophan. L-Serine + Indoleglycerol phosphate <=> L-Tryptophan + D-Glyceraldehyde 3-phosphate + H2O (R02722, EC 4.2.1.20). Catalysed by tryptophan synthase alpha chain: Tmath_1417; tryptophan synthase beta chain: Tmath_1418.

## Phenylalanine biosynthesis, chorismate => phenylpyruvate => phenylalanine (module M00024, partly present)
1) Chorismate <=> Prephenate (R01715, EC 5.4.99.5). Catalysed by chorismate mutase: Tmath_1197; chorismate mutase: Tmath_2180.
2) Prephenate => Phenylpyruvate. Prephenate <=> Phenylpyruvate + H2O + CO2 (R01373, EC 4.2.1.51). Catalysed by prephenate dehydratase: Tmath_1027.
3) Phenylpyruvate <=> L-Phenylalanine. L-Phenylalanine + 2-Oxoglutarate <=> Phenylpyruvate + L-Glutamate (R00694, EC 2.6.1.1, 2.6.1.9). Catalysed by aspartate aminotransferase: Tmath_1214; histidinol-phosphate aminotransferase: Tmath_1797.

## Tyrosine biosynthesis, chorismate => HPP => tyrosine (module M00025, partly present)
1) Chorismate <=> Prephenate. Reaction R01715 (Tmath_1197, Tmath_2180), as in step 1 of module M00024.
2) Prephenate <=> 3-(4-Hydroxyphenyl)pyruvate. Prephenate + NAD+ <=> 3-(4-Hydroxyphenyl)pyruvate + CO2 + NADH + H+ (R01728, EC 1.3.1.12). Catalysed by prephenate dehydrogenase: Tmath_1029.
3) 3-(4-Hydroxyphenyl)pyruvate <=> L-Tyrosine. L-Tyrosine + 2-Oxoglutarate <=> 3-(4-Hydroxyphenyl)pyruvate + L-Glutamate (R00734, EC 2.6.1.1, 2.6.1.9). Catalysed by aspartate aminotransferase: Tmath_1214; histidinol-phosphate aminotransferase: Tmath_1797.

## Further reactions
L-Arogenate => L-Phenylalanine. L-Arogenate <=> L-Phenylalanine + H2O + CO2 (R00691, EC 4.2.1.51). Catalysed by prephenate dehydratase: Tmath_1027.
Indoleglycerol phosphate <=> Indole. Indoleglycerol phosphate <=> Indole + D-Glyceraldehyde 3-phosphate (R02340, EC 4.2.1.20). Catalysed by tryptophan synthase alpha chain: Tmath_1417; tryptophan synthase beta chain: Tmath_1418.
Indole => L-Tryptophan. L-Serine + Indole <=> L-Tryptophan + H2O (R00674, EC 4.2.1.20). Catalysed by tryptophan synthase alpha chain: Tmath_1417; tryptophan synthase beta chain: Tmath_1418.

## Modules complete in this genome
Shikimate pathway, phosphoenolpyruvate + erythrose-4P => chorismate (M00022)
Tryptophan biosynthesis, chorismate => tryptophan (M00023)
